UMP biosynthesis via de novo pathway in Mesoflavibacter zeaxanthinifaciens subsp. sabulilitoris

Class: Pyrimidine metabolism. Proteins placed by automatic annotation (unreviewed entries).

Sub-pathway: (S)-dihydroorotate from bicarbonate
Step 1 of 3: carbamoyl-phosphate synthase (glutamine-hydrolyzing) (EC 6.3.5.5); glutaminase (EC 3.5.1.2). Genes: carA (C7H61_02355, A0A2T1NME6)
  hydrogencarbonate + L-glutamine + 2 ATP + H2O = carbamoyl phosphate + L-glutamate + 2 ADP + phosphate + 2 H(+) [RHEA:18633]
  L-glutamine + H2O = L-glutamate + NH4(+) [RHEA:15889]
Step 2 of 3: aspartate carbamoyltransferase (EC 2.1.3.2). Genes: pyrB (C7H61_06790, A0A2T1NET8)
  carbamoyl phosphate + L-aspartate = N-carbamoyl-L-aspartate + phosphate + H(+) [RHEA:20013]

Sub-pathway: orotate from (S)-dihydroorotate (quinone route)
Step 1 of 1: dihydroorotate dehydrogenase (quinone) (EC 1.3.5.2). Genes: pyrD (C7H61_10455, A0A2T1NB42)
  (S)-dihydroorotate + a quinone = orotate + a quinol [RHEA:30187]

Sub-pathway: UMP from orotate
Step 1 of 2: orotate phosphoribosyltransferase (EC 2.4.2.10). Genes: pyrE (C7H61_08320, A0A2T1NBJ1)
  orotidine 5'-phosphate + diphosphate = orotate + 5-phospho-alpha-D-ribose 1-diphosphate [RHEA:10380]
Step 2 of 2: orotidine-5'-phosphate decarboxylase (EC 4.1.1.23). Genes: pyrF (C7H61_09480, A0A2T1NAL2)
  orotidine 5'-phosphate + H(+) = UMP + CO2 [RHEA:11596]
